Pathway: Propanoate metabolism - Candidatus Kinetoplastidibacterium kentomonadis
KEGG pathway kso00640
Organism: Candidatus Kinetoplastidibacterium kentomonadis (Prokaryotes > Bacteria > Betaproteobacteria > Kinetoplastidibacterium)
Projected from a reference pathway through KEGG orthologs, so not all of it need apply to this organism.
Class: Metabolism > Carbohydrate metabolism

Reactions:
Enzyme N6-(dihydrolipoyl)lysine => Enzyme N6-(lipoyl)lysine. Enzyme N6-(dihydrolipoyl)lysine + NAD+ <=> Enzyme N6-(lipoyl)lysine + NADH + H+ (R07618, EC 1.8.1.4). Catalysed by dihydrolipoyl dehydrogenase: lpdA (CKSOR_00285), lpd (CKSOR_00424).
Acetyl-CoA => Malonyl-CoA. ATP + Acetyl-CoA + HCO3- <=> ADP + Orthophosphate + Malonyl-CoA (R00742, EC 6.4.1.2). Catalysed by acetyl-CoA carboxylase carboxyl transferase subunit alpha: accA (CKSOR_00166); acetyl-CoA carboxylase carboxyl transferase subunit beta: accD (CKSOR_00452).
Succinate <=> Succinyl-CoA. ATP + Succinate + CoA <=> ADP + Orthophosphate + Succinyl-CoA (R00405, EC 6.2.1.5). Catalysed by succinyl-CoA synthetase alpha subunit: sucD (CKSOR_00205); succinyl-CoA synthetase beta subunit: sucC (CKSOR_00204).
